Organism: Sorghum bicolor
Source: SorghumBicolorCyc table of 20230103 (computationally predicted pathway/genome database)

Reaction steps:
1. protoheme + (2E,6E)-farnesyl diphosphate + H2O => ferroheme o + diphosphate (EC 2.5.1.141)
   enzyme: heme o biosynthesis, encoded by Sobic.001G489700
2. ferroheme o + H2O + an oxidized electron carrier => ferroheme i + a reduced two electron carrier
   enzyme: enzyme, encoded by Sobic.007G219800
3. ferroheme i + H2O + an oxidized electron carrier => hydroxyferroheme i + a reduced two electron carrier
   enzyme: enzyme, encoded by Sobic.007G219800
4. hydroxyferroheme i => ferroheme a + H2O (spontaneous)

Genes (2): Sobic.001G489700, Sobic.007G219800

The pathway described above is: heme a biosynthesis

Identifier: PWY-7856
Pathway class: Heme Biosynthesis
Linked pathways: protoheme -> heme b biosynthesis II (oxygen-independent) -> heme b biosynthesis I (aerobic)
Evidence in the reference record: experimental
